Organism: Chenopodium quinoa
Source: MapMan bin assignment (PLAZA 5.0)

Component THOC1/HPR1 (2):
- AUR62033702
- AUR62036785

Component THOC2/Tho2 (2):
LOC110694261, LOC110712737

Component THOC3/Tex1 (2):
LOC110716744, LOC110717045

Component THOC5 (2):
- AUR62038817
- LOC110685482 (THO complex subunit 5A-like)

Component THOC6 (2):
LOC110683044, AUR62033933

Component THOC7 (2):
- AUR62005241
- LOC110736812 (THO complex subunit 7A-like)

MapMan bin: RNA processing > messenger ribonucleoparticle (mRNP) export > TREX/THO mRNP trafficking complex > THO subcomplex
Identifier: 16.10.1.1
Parent bin: RNA processing > messenger ribonucleoparticle (mRNP) export > TREX/THO mRNP trafficking complex
Child terms with annotated genes: RNA processing > messenger ribonucleoparticle (mRNP) export > TREX/THO mRNP trafficking complex > THO subcomplex > component THOC1/HPR1 (2); RNA processing > messenger ribonucleoparticle (mRNP) export > TREX/THO mRNP trafficking complex > THO subcomplex > component THOC2/Tho2 (2); RNA processing > messenger ribonucleoparticle (mRNP) export > TREX/THO mRNP trafficking complex > THO subcomplex > component THOC3/Tex1 (2); RNA processing > messenger ribonucleoparticle (mRNP) export > TREX/THO mRNP trafficking complex > THO subcomplex > component THOC5 (2); RNA processing > messenger ribonucleoparticle (mRNP) export > TREX/THO mRNP trafficking complex > THO subcomplex > component THOC6 (2); RNA processing > messenger ribonucleoparticle (mRNP) export > TREX/THO mRNP trafficking complex > THO subcomplex > component THOC7 (2)
